Pathway: Phenylalanine, tyrosine and tryptophan biosynthesis - Alteromonas naphthalenivorans
KEGG pathway alt00400
Organism: Alteromonas naphthalenivorans (Prokaryotes > Bacteria > other Gammaproteobacteria > Alteromonas)
Genes are placed on KEGG's reference pathway by orthology. The organism may not use every step.
Class: Metabolism > Amino acid metabolism

[Shikimate pathway, phosphoenolpyruvate + erythrose-4P => chorismate (module M00022, complete in this genome)]
1) Phosphoenolpyruvate + D-Erythrose 4-phosphate => 2-Dehydro-3-deoxy-D-arabino-heptonate 7-phosphate. Phosphoenolpyruvate + D-Erythrose 4-phosphate + H2O <=> 2-Dehydro-3-deoxy-D-arabino-heptonate 7-phosphate + Orthophosphate (R01826, EC 2.5.1.54). Catalysed by 3-deoxy-7-phosphoheptulonate synthase: ambt_11795, ambt_12210.
2) 2-Dehydro-3-deoxy-D-arabino-heptonate 7-phosphate => 3-Dehydroquinate. 2-Dehydro-3-deoxy-D-arabino-heptonate 7-phosphate <=> 3-Dehydroquinate + Orthophosphate (R03083, EC 4.2.3.4). Catalysed by 3-dehydroquinate synthase: ambt_16180.
3) 3-Dehydroquinate <=> 3-Dehydroshikimate. 3-Dehydroquinate <=> 3-Dehydroshikimate + H2O (R03084, EC 4.2.1.10). Catalysed by 3-dehydroquinate dehydratase II: ambt_21035.
4) 3-Dehydroshikimate <=> Shikimate. Shikimate + NADP+ <=> 3-Dehydroshikimate + NADPH + H+ (R02413, EC 1.1.1.25). Catalysed by shikimate dehydrogenase: ambt_00150.
5) Shikimate => Shikimate 3-phosphate. ATP + Shikimate <=> ADP + Shikimate 3-phosphate (R02412, EC 2.7.1.71). Catalysed by shikimate kinase: aroK (ambt_16175).
6) Shikimate 3-phosphate <=> 5-O-(1-Carboxyvinyl)-3-phosphoshikimate. Phosphoenolpyruvate + Shikimate 3-phosphate <=> Orthophosphate + 5-O-(1-Carboxyvinyl)-3-phosphoshikimate (R03460, EC 2.5.1.19). Catalysed by 3-phosphoshikimate 1-carboxyvinyltransferase: ambt_08520.
7) 5-O-(1-Carboxyvinyl)-3-phosphoshikimate => Chorismate. 5-O-(1-Carboxyvinyl)-3-phosphoshikimate <=> Chorismate + Orthophosphate (R01714, EC 4.2.3.5). Catalysed by chorismate synthase: ambt_12665.

[Tryptophan biosynthesis, chorismate => tryptophan (module M00023, complete in this genome)]
1) Chorismate => Anthranilate. Chorismate + Ammonia <=> Anthranilate + Pyruvate + H2O (R00985, EC 4.1.3.27). Catalysed by anthranilate synthase component I: ambt_11645; anthranilate synthase component II: ambt_11650. Alternatively: Chorismate + L-Glutamine <=> Anthranilate + Pyruvate + L-Glutamate (R00986, EC 4.1.3.27). Catalysed by anthranilate synthase component I: ambt_11645; anthranilate synthase component II: ambt_11650.
2) Anthranilate <=> N-(5-Phospho-D-ribosyl)anthranilate. N-(5-Phospho-D-ribosyl)anthranilate + Diphosphate <=> Anthranilate + 5-Phospho-alpha-D-ribose 1-diphosphate (R01073, EC 2.4.2.18). Catalysed by anthranilate phosphoribosyltransferase: trpD (ambt_11655).
3) N-(5-Phospho-D-ribosyl)anthranilate <=> 1-(2-Carboxyphenylamino)-1-deoxy-D-ribulose 5-phosphate (R03509, EC 5.3.1.24). Catalysed by indole-3-glycerol phosphate synthase / phosphoribosylanthranilate isomerase: ambt_11660.
4) 1-(2-Carboxyphenylamino)-1-deoxy-D-ribulose 5-phosphate <=> Indoleglycerol phosphate. 1-(2-Carboxyphenylamino)-1-deoxy-D-ribulose 5-phosphate <=> Indoleglycerol phosphate + CO2 + H2O (R03508, EC 4.1.1.48). Catalysed by indole-3-glycerol phosphate synthase / phosphoribosylanthranilate isomerase: ambt_11660.
5) Indoleglycerol phosphate <=> L-Tryptophan. L-Serine + Indoleglycerol phosphate <=> L-Tryptophan + D-Glyceraldehyde 3-phosphate + H2O (R02722, EC 4.2.1.20). Catalysed by tryptophan synthase alpha chain: ambt_11670; tryptophan synthase beta chain: ambt_11665.

[Phenylalanine biosynthesis, chorismate => phenylpyruvate => phenylalanine (module M00024, partly present)]
1) Chorismate <=> Prephenate (R01715, EC 5.4.99.5). Catalysed by chorismate mutase / prephenate dehydratase: ambt_12200; chorismate mutase / prephenate dehydrogenase: tyrA (ambt_12205).
2) Prephenate => Phenylpyruvate. Prephenate <=> Phenylpyruvate + H2O + CO2 (R01373, EC 4.2.1.51). Catalysed by prephenate dehydratase: ambt_17830; chorismate mutase / prephenate dehydratase: ambt_12200.
3) Phenylpyruvate <=> L-Phenylalanine. L-Phenylalanine + 2-Oxoglutarate <=> Phenylpyruvate + L-Glutamate (R00694, EC 2.6.1.1, 2.6.1.9). Catalysed by aspartate aminotransferase: ambt_09075; histidinol-phosphate aminotransferase: ambt_00855, ambt_06085, ambt_04665.

[Tyrosine biosynthesis, chorismate => HPP => tyrosine (module M00025, partly present)]
1) Chorismate <=> Prephenate. Reaction R01715 (ambt_12200, tyrA), as in step 1 of module M00024.
2) Prephenate <=> 3-(4-Hydroxyphenyl)pyruvate. Prephenate + NAD+ <=> 3-(4-Hydroxyphenyl)pyruvate + CO2 + NADH + H+ (R01728, EC 1.3.1.12). Catalysed by chorismate mutase / prephenate dehydrogenase: tyrA.
3) 3-(4-Hydroxyphenyl)pyruvate <=> L-Tyrosine. L-Tyrosine + 2-Oxoglutarate <=> 3-(4-Hydroxyphenyl)pyruvate + L-Glutamate (R00734, EC 2.6.1.1, 2.6.1.9). Catalysed by aspartate aminotransferase: ambt_09075; histidinol-phosphate aminotransferase: ambt_00855, ambt_06085, ambt_04665.

[Further reactions]
L-Arogenate => L-Phenylalanine. L-Arogenate <=> L-Phenylalanine + H2O + CO2 (R00691, EC 4.2.1.51). Catalysed by prephenate dehydratase: ambt_17830; chorismate mutase / prephenate dehydratase: ambt_12200.
Indoleglycerol phosphate <=> Indole. Indoleglycerol phosphate <=> Indole + D-Glyceraldehyde 3-phosphate (R02340, EC 4.2.1.20). Catalysed by tryptophan synthase alpha chain: ambt_11670; tryptophan synthase beta chain: ambt_11665.
Indole => L-Tryptophan. L-Serine + Indole <=> L-Tryptophan + H2O (R00674, EC 4.2.1.20). Catalysed by tryptophan synthase alpha chain: ambt_11670; tryptophan synthase beta chain: ambt_11665.
L-Phenylalanine => L-Tyrosine. Tetrahydrobiopterin + L-Phenylalanine + Oxygen <=> Dihydrobiopterin + L-Tyrosine + H2O (R01795, EC 1.14.16.1). Catalysed by phenylalanine-4-hydroxylase: phhA (ambt_13010).

[Modules complete in this genome]
Shikimate pathway, phosphoenolpyruvate + erythrose-4P => chorismate (M00022)
Tryptophan biosynthesis, chorismate => tryptophan (M00023)
